CRISPR-Cas system in Mycolicibacter sinensis JDM601

Genome GCF_000214155.1 (Actinomycetota); 1 of 46 orthologous groups present.

- Csb1gr7, CRISPR-Cas system type I-G effector complex subunit Csb1, RAMP superfamily Cas7 group (COG5945): JDM601_RS15090 (WP_013829931.1, 359 aa)
Not found in this genome: Cas3 (COG1203), Csm5 (COG1332), Cmr4 (COG1336), Csm3 (COG1337), Cas2 (COG1343), Cas10 (COG1353), Cmr1 (COG1367), Csm2 (COG1421), Cas4 (COG1468), Csx1 (COG1517), Cas1 (COG1518), Csm4 (COG1567), Cas6 (COG1583), Cmr6 (COG1604), Cas5 (COG1688), Cmr3 (COG1769), Cas7 (COG1857), Cas3 (COG2254), Cmr5 (COG3337), Csa3 (COG3415), Cas9 (COG3513), Cas7 (COG3649), Csm6 (COG4006), Cas4 (COG4343), Cas6a (COG5551), Cas10d (COG5930), Cas12a (COG5931), Cas3f (COG5932), Cas5f (COG5933), Cas6e (COG5934), Cas6f (COG5935), Cas7f (COG5936), Cas8a4 (COG5937), Cas8b1 (COG5938), Cas8b2 (COG5939), Cas8b3 (COG5940), Cas8c (COG5941), Cas8e (COG5942), Cas8f (COG5943), Cas8g1 (COG5944), Csb5gr5 (COG5946), Csc1gr5 (COG5947), Csc2gr7 (COG5948), Cse2gr11 (COG5949), Csx10gr5 (COG5950)
